Ubiquinone and other terpenoid-quinone biosynthesis - Rippkaea orientalis PCC 8801
KEGG pathway cyp00130
Organism: Rippkaea orientalis PCC 8801 (Prokaryotes > Bacteria > Cyanobacteriota > Rippkaea)
The steps and any description are KEGG's general ones. This genome's genes are matched to them by orthology.
Class: Metabolism > Metabolism of cofactors and vitamins

Ubiquinone (UQ), also called coenzyme Q, and plastoquinone (PQ) are electron carriers in oxidative phosphorylation and photosynthesis, respectively. The quinoid nucleus of ubiquinone is derived from the shikimate pathway; 4-hydroxybenzoate is directly formed from chorismate in bacteria, while it can be formed from either chorismate or tyrosine in yeast. The following biosynthesis of terpenoid moiety involves reactions of prenylation, decarboxylation, and three hydroxylations alternating with three methylations. The order of these reactions are somewhat different between bacteria and yeast. Phylloquinone (vitamin K1), menaquinone (vitamin K2), and tocopherol (vitamin E) are fat-soluble vitamins. Phylloquinone is a compound present in all photosynthetic plants serving as a cofactor for photosystem I-mediated electron transport. Menaquinone is an obligatory component of the electron-transfer pathway in bacteria.

## Phylloquinone biosynthesis, chorismate (+ phytyl-PP) => phylloquinol (module M00932, complete in this genome)
1) Chorismate <=> Isochorismate (R01717, EC 5.4.4.2). Catalysed by menaquinone-specific isochorismate synthase: PCC8801_1520.
2) Isochorismate => 2-Succinyl-5-enolpyruvyl-6-hydroxy-3-cyclohexene-1-carboxylate. Isochorismate + 2-Oxoglutarate <=> 2-Succinyl-5-enolpyruvyl-6-hydroxy-3-cyclohexene-1-carboxylate + CO2 (R08165, EC 2.2.1.9). Catalysed by 2-succinyl-5-enolpyruvyl-6-hydroxy-3-cyclohexene-1-carboxylate synthase: PCC8801_1000.
3) 2-Succinyl-5-enolpyruvyl-6-hydroxy-3-cyclohexene-1-carboxylate => (1R,6R)-6-Hydroxy-2-succinylcyclohexa-2,4-diene-1-carboxylate. 2-Succinyl-5-enolpyruvyl-6-hydroxy-3-cyclohexene-1-carboxylate <=> (1R,6R)-6-Hydroxy-2-succinylcyclohexa-2,4-diene-1-carboxylate + Pyruvate (R08166, EC 4.2.99.20). Catalysed by 2-succinyl-6-hydroxy-2,4-cyclohexadiene-1-carboxylate synthase: PCC8801_3284.
4) (1R,6R)-6-Hydroxy-2-succinylcyclohexa-2,4-diene-1-carboxylate => 2-Succinylbenzoate. 2-Succinylbenzoate + H2O <=> (1R,6R)-6-Hydroxy-2-succinylcyclohexa-2,4-diene-1-carboxylate (R04031, EC 4.2.1.113). Catalysed by o-succinylbenzoate synthase: PCC8801_1207.
5) 2-Succinylbenzoate => 2-Succinylbenzoyl-CoA. ATP + 2-Succinylbenzoate + CoA <=> AMP + Diphosphate + 2-Succinylbenzoyl-CoA (R04030, EC 6.2.1.26). Catalysed by o-succinylbenzoate---CoA ligase: PCC8801_1206.
6) 2-Succinylbenzoyl-CoA <=> 1,4-Dihydroxy-2-naphthoyl-CoA. 2-Succinylbenzoyl-CoA <=> 1,4-Dihydroxy-2-naphthoyl-CoA + H2O (R07263, EC 4.1.3.36). Catalysed by naphthoate synthase: PCC8801_0257.
7) 1,4-Dihydroxy-2-naphthoyl-CoA => 1,4-Dihydroxy-2-naphthoate. 1,4-Dihydroxy-2-naphthoyl-CoA + H2O <=> 1,4-Dihydroxy-2-naphthoate + CoA (R07262, EC 3.1.2.28). Catalysed by 1,4-dihydroxy-2-naphthoyl-CoA hydrolase: PCC8801_1849.
8) 1,4-Dihydroxy-2-naphthoate => 2-Carboxy-1,4-naphthoquinone. Reaction R12254. No gene is listed for this step.
9) 2-Carboxy-1,4-naphthoquinone + Phytyl diphosphate => 2-Phytyl-1,4-naphthoquinone. Phytyl diphosphate + 2-Carboxy-1,4-naphthoquinone <=> 2-Phytyl-1,4-naphthoquinone + Diphosphate + CO2 (R12255, EC 2.5.1.130). Catalysed by 2-carboxy-1,4-naphthoquinone phytyltransferase: PCC8801_1521.
10) 2-Phytyl-1,4-naphthoquinone => Demethylphylloquinol. 2-Phytyl-1,4-naphthoquinone + NADPH + H+ <=> Demethylphylloquinol + NADP+ (R11061, EC 1.6.5.12). Catalysed by demethylphylloquinone reductase: PCC8801_0031, PCC8801_0681.
11) Demethylphylloquinol => Phylloquinol. Demethylphylloquinol + S-Adenosyl-L-methionine <=> Phylloquinol + S-Adenosyl-L-homocysteine (R04994, EC 2.1.1.329). Catalysed by demethylphylloquinol methyltransferase: PCC8801_2496.

## Tocopherol/tocotorienol biosynthesis, homogentisate + phytyl/geranylgeranyl-PP => tocopherol/tocotorienol (module M00112, partly present)
1) Phytyl diphosphate + Homogentisate => 2-Methyl-6-phytylquinol. Phytyl diphosphate + Homogentisate <=> 2-Methyl-6-phytylquinol + Diphosphate + CO2 (R07500, EC 2.5.1.115). Catalysed by homogentisate phytyltransferase / homogentisate geranylgeranyltransferase: PCC8801_0012.
2) 2-Methyl-6-phytylquinol => 2,3-Dimethyl-5-phytylquinol. Reaction R07501. No gene is listed for this step.
3) 2,3-Dimethyl-5-phytylquinol <=> gamma-Tocopherol (R07502, EC 5.5.1.24). Catalysed by tocopherol cyclase: PCC8801_1078.
4) gamma-Tocopherol => alpha-Tocopherol. S-Adenosyl-L-methionine + gamma-Tocopherol <=> S-Adenosyl-L-homocysteine + alpha-Tocopherol (R07236, EC 2.1.1.95). Catalysed by tocopherol O-methyltransferase: PCC8801_0328.
5) From the product of step 1: 2-Methyl-6-phytylquinol <=> delta-Tocopherol (R07503, EC 5.5.1.24). Catalysed by tocopherol cyclase: PCC8801_1078.
6) delta-Tocopherol => beta-Tocopherol. delta-Tocopherol + S-Adenosyl-L-methionine <=> beta-Tocopherol + S-Adenosyl-L-homocysteine (R07504, EC 2.1.1.95). Catalysed by tocopherol O-methyltransferase: PCC8801_0328.
7) From the substrate of step 1: Geranylgeranyl diphosphate + Homogentisate => 6-Geranylgeranyl-2-methylbenzene-1,4-diol. Geranylgeranyl diphosphate + Homogentisate <=> Diphosphate + 6-Geranylgeranyl-2-methylbenzene-1,4-diol + CO2 (R10708, EC 2.5.1.116). Catalysed by homogentisate phytyltransferase / homogentisate geranylgeranyltransferase: PCC8801_0012.
8) 6-Geranylgeranyl-2-methylbenzene-1,4-diol => 6-Geranylgeranyl-2,3-dimethylbenzene-1,4-diol. Reaction R10710. No gene is listed for this step.
9) 6-Geranylgeranyl-2,3-dimethylbenzene-1,4-diol => gamma-Tocotrienol. gamma-Tocotrienol <=> 6-Geranylgeranyl-2,3-dimethylbenzene-1,4-diol (R10624, EC 5.5.1.24). Catalysed by tocopherol cyclase: PCC8801_1078.
10) gamma-Tocotrienol => alpha-Tocotrienol. S-Adenosyl-L-methionine + gamma-Tocotrienol <=> S-Adenosyl-L-homocysteine + alpha-Tocotrienol (R10491, EC 2.1.1.95). Catalysed by tocopherol O-methyltransferase: PCC8801_0328.
11) From the product of step 7: 6-Geranylgeranyl-2-methylbenzene-1,4-diol => delta-Tocotrienol. delta-Tocotrienol <=> 6-Geranylgeranyl-2-methylbenzene-1,4-diol (R10623, EC 5.5.1.24). Catalysed by tocopherol cyclase: PCC8801_1078.
12) delta-Tocotrienol => beta-Tocotrienol. S-Adenosyl-L-methionine + delta-Tocotrienol <=> S-Adenosyl-L-homocysteine + beta-Tocotrienol (R10492, EC 2.1.1.95). Catalysed by tocopherol O-methyltransferase: PCC8801_0328.

## Further reactions
  4-Hydroxybenzoate + all-trans-Polyprenyl diphosphate => 4-Hydroxy-3-polyprenylbenzoate. all-trans-Polyprenyl diphosphate + 4-Hydroxybenzoate <=> 4-Hydroxy-3-polyprenylbenzoate + Diphosphate (R05000, EC 2.5.1.39). Catalysed by 4-hydroxybenzoate polyprenyltransferase: PCC8801_3679.
  Chorismate <=> 4-Hydroxybenzoate. 4-Hydroxybenzoate + Pyruvate <=> Chorismate (R01302, EC 4.1.3.40). Catalysed by chorismate lyase: PCC8801_1289.
  4-Hydroxy-3-polyprenylbenzoate => 2-Polyprenylphenol. 2-Polyprenylphenol + CO2 <=> 4-Hydroxy-3-polyprenylbenzoate (R04985, EC 4.1.1.98). Catalysed by 4-hydroxy-3-polyprenylbenzoate decarboxylase: PCC8801_3632; flavin prenyltransferase: PCC8801_3724.
  2-Polyprenyl-6-methoxyphenol => 2-Methoxy-6-all-trans-polyprenyl-1,4-benzoquinol. 2-Polyprenyl-6-methoxyphenol + Oxygen <=> 2-Methoxy-6-all-trans-polyprenyl-1,4-benzoquinol + H2O (R12658, EC 1.14.13.-). Catalysed by 2-octaprenyl-6-methoxyphenol hydroxylase: PCC8801_1505.
  3-(4-Hydroxyphenyl)pyruvate => Homogentisate. 3-(4-Hydroxyphenyl)pyruvate + Oxygen <=> Homogentisate + CO2 (R02521, EC 1.13.11.27). Catalysed by 4-hydroxyphenylpyruvate dioxygenase: PCC8801_3411.
  2-Polyprenyl-6-methoxyphenol + Oxygen <=> 2-Polyprenyl-6-methoxy-1,4-benzoquinone + H2O (R08773, EC 1.14.13.-). Catalysed by 2-octaprenyl-6-methoxyphenol hydroxylase: PCC8801_1505.

## Modules complete in this genome
  Phylloquinone biosynthesis, chorismate (+ phytyl-PP) => phylloquinol (M00932)
